# DNA damage response > nucleotide excision repair (NER) > multi-functional TFIIh complex > CAK kinase module

Organism: Hordeum vulgare
Source: MapMan bin assignment (PLAZA 5.0)

DNA damage response > nucleotide excision repair (NER) > multi-functional TFIIh complex > CAK kinase module > scaffolding subunit TFB3 (1):
Horvu_MOREX_7H01G146300

DNA damage response > nucleotide excision repair (NER) > multi-functional TFIIh complex > CAK kinase module > cyclin subunit (1):
Horvu_MOREX_4H01G071200

DNA damage response > nucleotide excision repair (NER) > multi-functional TFIIh complex > CAK kinase module > cyclin-dependent kinase subunit (1):
Horvu_MOREX_1H01G397400

Identifier: 14.6.3.1
Parent bin: DNA damage response > nucleotide excision repair (NER) > multi-functional TFIIh complex
Child terms with annotated genes: DNA damage response > nucleotide excision repair (NER) > multi-functional TFIIh complex > CAK kinase module > scaffolding subunit TFB3 (1); DNA damage response > nucleotide excision repair (NER) > multi-functional TFIIh complex > CAK kinase module > cyclin subunit (1); DNA damage response > nucleotide excision repair (NER) > multi-functional TFIIh complex > CAK kinase module > cyclin-dependent kinase subunit (1)
